One subsystem of EMBL GEMs Actinopolymorpha alba DSM 45243, a genome-scale metabolic model of Actinopolymorpha alba DSM 45243: 4 reactions and 1 gene.
The model file names no subsystems; reactions are grouped by the subsystem or pathway that their identifiers have in BiGG, VMH, KEGG or MetaCyc, so a group may be only a fragment of its pathway.

1. D-galactarte transport via proton symport, reversible
   D-Galactarate [extracellular space] + H+ [extracellular space] <=> D-Galactarate [cytosol] + H+ [cytosol]

2. D-glucarate transport via proton symport, reversible
   D-Glucarate [extracellular space] + H+ [extracellular space] <=> D-Glucarate [cytosol] + H+ [cytosol]

3. 3-hydroxycinnamic acid transport via proton symport, reversible
   3-hydroxycinnamic acid [extracellular space] + H+ [extracellular space] <=> 3-hydroxycinnamic acid [cytosol] + H+ [cytosol]
   Genes: WP_020573882.1

4. 3-(3-hydroxyphenyl)propionate transport via proton symport, reversible
   3-(3-hydroxy-phenyl)propionate [extracellular space] + H+ [extracellular space] <=> 3-(3-hydroxy-phenyl)propionate [cytosol] + H+ [cytosol]
   Genes: WP_020573882.1

Subsystem: Putative Transporters